XMP biosynthesis via de novo pathway in Columba livia

Class: Purine metabolism. Proteins placed by automatic annotation (unreviewed entries).

Sub-pathway: XMP from IMP
Step 1 of 1: IMP dehydrogenase (EC 1.1.1.205). Genes: IMPDH2 (A306_00009003, A0A2I0M9U1)
  IMP + NAD(+) + H2O = XMP + NADH + H(+) [RHEA:11708]
